Organism: Homo sapiens
Evidence: text mining, prediction, high-throughput screens or automatic expansion of pathway diagrams; not curated as such by hand

Text-mined or predicted regulation:
- LYN (Tyrosine-protein kinase Lyn) acts on [this gene product] [NetworKIN; PMID 17570479]
- Transcription factors without a cited paper, each regulates transcription of [this gene product]: CEBPA, E2F1, ETS1, FOS, FOXA1, FOXP1, GATA3, HNF4A, STAT1, TFAP2C, VDR [PAZAR, DoRothEA confidence D]; CTCF [ENCODE-proximal, PAZAR, DoRothEA confidence D]; ELF1, RAD21 [ENCODE-proximal]; ELK1, SRF [ReMap, DoRothEA confidence D]
- Phosphorylation at Tyr371 by LYN [KEA; PMID 17570479]
- Phosphorylation at Tyr374 by EGFR [BEL-Large-Corpus; PMID 15951569]

Target: STAM2
Identifier: O75886
Protein name: Signal transducing adapter molecule 2